Adenosylcobalamin biosynthesis in endosymbiont of Escarpia spicata

Class: Cofactor biosynthesis. Proteins placed by automatic annotation (unreviewed entries).

Sub-pathway: cob(II)yrinate a,c-diamide from sirohydrochlorin (anaerobic route)
Step 10 of 10: cobyrinate a,c-diamide synthase (glutamine-hydrolyzing) (EC 6.3.5.11). Genes: cbiA (DIZ78_04260, A0A370DRS0)
  cob(II)yrinate + 2 L-glutamine + 2 ATP + 2 H2O = cob(II)yrinate a,c diamide + 2 L-glutamate + 2 ADP + 2 phosphate + 2 H(+) [RHEA:26289]

Sub-pathway: adenosylcobalamin from cob(II)yrinate a,c-diamide
Step 2 of 7: corrinoid adenosyltransferase (EC 2.5.1.17). Genes: cobO (DIZ78_02860, A0A370DR21)
  2 cob(II)alamin + reduced [electron-transfer flavoprotein] + 2 ATP = 2 adenosylcob(III)alamin + 2 triphosphate + oxidized [electron-transfer flavoprotein] + 3 H(+) [RHEA:28671]
  2 cob(II)yrinate a,c diamide + reduced [electron-transfer flavoprotein] + 2 ATP = 2 adenosylcob(III)yrinate a,c-diamide + 2 triphosphate + oxidized [electron-transfer flavoprotein] + 3 H(+) [RHEA:11528]
Step 5 of 7: adenosylcobinamide-phosphate guanylyltransferase (EC 2.7.7.62); adenosylcobinamide kinase (EC 2.7.1.156). Genes: DIZ78_02865 (A0A370DR09)
  adenosylcob(III)inamide phosphate + GTP + H(+) = adenosylcob(III)inamide-GDP + diphosphate [RHEA:22712]
  adenosylcob(III)inamide + GTP = adenosylcob(III)inamide phosphate + GDP + H(+) [RHEA:15765]
  adenosylcob(III)inamide + ATP = adenosylcob(III)inamide phosphate + ADP + H(+) [RHEA:15769]

Sub-pathway: precorrin-2 from uroporphyrinogen III
Step 1 of 1: uroporphyrinogen-III C-methyltransferase (EC 2.1.1.107); precorrin-2 dehydrogenase (EC 1.3.1.76); sirohydrochlorin ferrochelatase (EC 4.99.1.4). Genes: cobA (DIZ78_03335, A0A370DRB5)
  uroporphyrinogen III + 2 S-adenosyl-L-methionine = precorrin-2 + 2 S-adenosyl-L-homocysteine + H(+) [RHEA:32459]
  precorrin-2 + NAD(+) = sirohydrochlorin + NADH + 2 H(+) [RHEA:15613]
  siroheme + 2 H(+) = sirohydrochlorin + Fe(2+) [RHEA:24360]

Not placed at a step:
Other members. Genes: DIZ78_16980 (A0A370DB60)
